Protein biosynthesis > ribosome biogenesis > large ribosomal subunit (LSU) > LSU proteome > component RPL10
Calamus simplicifolius, MapMan bin assignment (PLAZA 5.0)

Identifier: 17.1.2.1.9
Parent bin: Protein biosynthesis > ribosome biogenesis > large ribosomal subunit (LSU) > LSU proteome

Genes assigned to this bin (2):
- CALSI_Maker00029588
- CALSI_Maker00026493
